Ubiquinone biosynthesis in Desulfomicrobium apsheronum

Class: Cofactor biosynthesis. Proteins placed by automatic annotation (unreviewed entries).

Member: demethylmenaquinone methyltransferase (EC 2.1.1.163). Genes: menG (SAMN04488082_103245, A0A1I3RMG1)
  a 2-demethylmenaquinol + S-adenosyl-L-methionine = a menaquinol + S-adenosyl-L-homocysteine + H(+) [RHEA:42640]
